Spermidine biosynthesis in Chitinilyticum piscinae

Class: Amine and polyamine biosynthesis. Proteins placed by automatic annotation (unreviewed entries).

Sub-pathway: spermidine from putrescine
Step 1 of 1: spermidine synthase (EC 2.5.1.16). Genes: speE (INR99_07715, A0A8J7K1X4)
  S-adenosyl 3-(methylsulfanyl)propylamine + putrescine = S-methyl-5'-thioadenosine + spermidine + H(+) [RHEA:12721]
